# Photosynthesis > photophosphorylation > photosystem II > photosynthetic acclimation > regulatory phosphorylation > protein kinase (STN7)

Organism: Magnolia biondii
Source: MapMan bin assignment (PLAZA 5.0)

Genes assigned to this bin (1):
- MBI13_g34060_MAGBIO

Identifier: 1.1.1.5.1.1
Parent bin: Photosynthesis > photophosphorylation > photosystem II > photosynthetic acclimation > regulatory phosphorylation
